D-gluconate degradation in Dicrurus megarhynchus

Class: Carbohydrate acid metabolism. Proteins placed by automatic annotation (unreviewed entries).

Member: gluconokinase (EC 2.7.1.12). Genes: Idnk (DICMEG_R08898, A0A7K9ZTG4)
  D-gluconate + ATP = 6-phospho-D-gluconate + ADP + H(+) [RHEA:19433]
